Tetrahydrofolate interconversion in Basilea psittacipulmonis DSM 24701

Class: One-carbon metabolism. Proteins placed by automatic annotation (unreviewed entries).

Member: glycine hydroxymethyltransferase (EC 2.1.2.1). Genes: glyA (IX83_02730, A0A077DCP3)
  (6R)-5,10-methylene-5,6,7,8-tetrahydrofolate + glycine + H2O = (6S)-5,6,7,8-tetrahydrofolate + L-serine [RHEA:15481]
Member: methylenetetrahydrofolate reductase (NADH) (EC 1.5.1.54); methylenetetrahydrofolate reductase [NAD(P)H] (EC 1.5.1.20). Genes: metF (IX83_02350, A0A077DBU7)
  (6S)-5-methyl-5,6,7,8-tetrahydrofolate + NAD(+) = (6R)-5,10-methylene-5,6,7,8-tetrahydrofolate + NADH + H(+) [RHEA:19821]
Member: formate--tetrahydrofolate ligase (EC 6.3.4.3). Genes: fhs (IX83_04175, A0A077DEL9)
  (6S)-5,6,7,8-tetrahydrofolate + formate + ATP = (6R)-10-formyltetrahydrofolate + ADP + phosphate [RHEA:20221]
Member: methenyltetrahydrofolate cyclohydrolase (EC 3.5.4.9); methylenetetrahydrofolate dehydrogenase (NADP(+)) (EC 1.5.1.5). Genes: folD (IX83_03785, A0A077DD63)
  (6R)-5,10-methenyltetrahydrofolate + H2O = (6R)-10-formyltetrahydrofolate + H(+) [RHEA:23700]
  (6R)-5,10-methylene-5,6,7,8-tetrahydrofolate + NADP(+) = (6R)-5,10-methenyltetrahydrofolate + NADPH [RHEA:22812]
